Fructose and mannose metabolism in Henningerozyma blattae
Subsystem of ecModel (Yeast-Species-GEMs, ec_Tetrapisispora_blattae_GEM), a genome-scale metabolic model of Henningerozyma blattae. It holds 30 reactions and 18 genes.

- D-glucitol + NAD => D-fructose + H+ + NADH in the cytoplasm. D-sorbitol dehydrogenase (D-fructose producing) (EC 1.1.1.14), encoded by SOR1 [YJR159W].
- ATP + D-fructose => pmet_r_0533 in the cytoplasm. hexokinase (D-fructose:ATP) (arm), encoded by YLR446W [I2GZA4_TETBL] or HXK1 [YFR053C] or HXK2 [I2H3X2_TETBL].
- pmet_r_0533 + 4.9781e-06 prot_I2GZA4 => ADP + D-fructose 6-phosphate + H+ in the cytoplasm. hexokinase (D-fructose:ATP) (No1), encoded by YLR446W [I2GZA4_TETBL].
- ATP + D-fructose 6-phosphate => ADP + beta-D-fructose 2,6-bisphosphate + H+ in the cytoplasm. 6-phosphofructo-2-kinase (EC 2.7.1.105), encoded by PFK26 [I2H734_TETBL] or PFK27 [I2GWT0_TETBL].
- beta-D-fructose 2,6-bisphosphate + H2O => D-fructose 6-phosphate + phosphate in the cytoplasm. fructose-2,6-bisphosphate 2-phosphatase (EC 3.1.3.46), encoded by YLR345W [I2H6S7_TETBL] or FBP26 [I2GWB5_TETBL].
- ATP + D-fructose 6-phosphate + 7.7809e-07 prot_I2GZ51 => ADP + D-fructose 1,6-bisphosphate + H+ in the cytoplasm. phosphofructokinase (No1), encoded by PFK1 [I2GZ51_TETBL].
- D-fructose 1,6-bisphosphate + H2O => D-fructose 6-phosphate + phosphate in the cytoplasm. fructose-bisphosphatase (EC 3.1.3.11), encoded by FBP1 [I2GWV2_TETBL].
- D-fructose 6-phosphate + 1.9701e-06 prot_I2H4C0 => D-mannose 6-phosphate in the cytoplasm. mannose-6-phosphate isomerase (reversible) (No1), encoded by PMI40 [I2H4C0_TETBL].
- D-mannose 6-phosphate + 1.3889e-05 prot_I2H4C0 => D-fructose 6-phosphate in the cytoplasm. mannose-6-phosphate isomerase (No1), encoded by PMI40 [I2H4C0_TETBL].
- D-mannose 6-phosphate + 2.775e-05 prot_I2H2Y6 => D-mannose 1-phosphate in the cytoplasm. phosphomannomutase (reversible) (No1), encoded by SEC53 [I2H2Y6_TETBL].
- D-mannose 1-phosphate + GTP + H+ => diphosphate + GDP-alpha-D-mannose in the cytoplasm. mannose-1-phosphate guanylyltransferase (EC 2.7.7.13), encoded by PSA1 [I2GWV1_TETBL].
- D-mannose 1-phosphate + 6.3131e-05 prot_I2H2Y6 => D-mannose 6-phosphate in the cytoplasm. phosphomannomutase (No1), encoded by SEC53 [I2H2Y6_TETBL].
- D-fructose 1,6-bisphosphate + 4.3066e-06 prot_I2H850 => dihydroxyacetone phosphate + glyceraldehyde 3-phosphate in the cytoplasm. fructose-bisphosphate aldolase (No1), encoded by FBA1 [I2H850_TETBL].
- dihydroxyacetone phosphate + 5.5556e-07 prot_I2H910 => glyceraldehyde 3-phosphate in the cytoplasm. triose-phosphate isomerase (No1), encoded by TPI1 [I2H910_TETBL].
- dihydroxyacetone phosphate + glyceraldehyde 3-phosphate + 0.13889 prot_I2H850 => D-fructose 1,6-bisphosphate in the cytoplasm. fructose-bisphosphate aldolase (reversible) (No1), encoded by FBA1 [I2H850_TETBL].
- glyceraldehyde 3-phosphate + 1.6633e-08 prot_I2H910 => dihydroxyacetone phosphate in the cytoplasm. triose-phosphate isomerase (reversible) (No1), encoded by TPI1 [I2H910_TETBL].
- D-glyceraldehyde + dihydroxyacetone phosphate + 0.13889 prot_I2H850 => D-fructose 1-phosphate in the cytoplasm. D-fructose 1-phosphate D-glyceraldehyde-3-phosphate-lyase (reversible) (No1), encoded by FBA1 [I2H850_TETBL].
- D-fructose 1-phosphate + 4.5687e-05 prot_I2H850 => D-glyceraldehyde + dihydroxyacetone phosphate in the cytoplasm. D-fructose 1-phosphate D-glyceraldehyde-3-phosphate-lyase (No1), encoded by FBA1 [I2H850_TETBL].
- D-erythrose 4-phosphate + dihydroxyacetone phosphate + 0.13889 prot_I2H850 => sedoheptulose 1,7-bisphosphate in the cytoplasm. sedoheptulose 1,7-bisphosphate D-glyceraldehyde-3-phosphate-lyase (reversible) (No1), encoded by FBA1 [I2H850_TETBL].
- sedoheptulose 1,7-bisphosphate + 0.092593 prot_I2H850 => D-erythrose 4-phosphate + dihydroxyacetone phosphate in the cytoplasm. sedoheptulose 1,7-bisphosphate D-glyceraldehyde-3-phosphate-lyase (No1), encoded by FBA1 [I2H850_TETBL].
- pmet_r_0533 + 4.9781e-06 prot_I2H3X2 => ADP + D-fructose 6-phosphate + H+ in the cytoplasm. hexokinase (D-fructose:ATP) (No2), encoded by HXK2 [I2H3X2_TETBL].
- ATP + glycerone => ADP + dihydroxyacetone phosphate + H+ in the cytoplasm. dihydroxyacetone kinase (EC 2.7.1.28, 2.7.1.29), encoded by DAK2 [I2GZA6_TETBL] or DAK1 [YML070W].
- L-glucitol + NAD => H+ + L-sorbose + NADH in the cytoplasm. L-sorbitol dehydrogenase (L-sorbose-producing) (EC 1.1.1.14), encoded by SOR1 [YJR159W].
- ATP + D-glucose => pmet_r_0534 in the cytoplasm. hexokinase (D-glucose:ATP) (arm), encoded by YLR446W [I2GZA4_TETBL] or GLK1 [YCL040W] or HXK1 [YFR053C] or HXK2 [I2H3X2_TETBL].
- 4.9781e-06 prot_I2GZA4 + pmet_r_0534 => ADP + D-glucose 6-phosphate + H+ in the cytoplasm. hexokinase (D-glucose:ATP) (No1), encoded by YLR446W [I2GZA4_TETBL].
- 4.9781e-06 prot_I2H3X2 + pmet_r_0534 => ADP + D-glucose 6-phosphate + H+ in the cytoplasm. hexokinase (D-glucose:ATP) (No2), no gene assigned.
- ATP + D-mannose => pmet_r_0535 in the cytoplasm. hexokinase (D-mannose:ATP) (arm), encoded by YLR446W [I2GZA4_TETBL] or HXK1 [YFR053C] or HXK2 [I2H3X2_TETBL].
- 4.9781e-06 prot_I2GZA4 + pmet_r_0535 => ADP + D-mannose 6-phosphate + H+ in the cytoplasm. hexokinase (D-mannose:ATP) (No1), encoded by YLR446W [I2GZA4_TETBL].
- 4.9781e-06 prot_I2H3X2 + pmet_r_0535 => ADP + D-mannose 6-phosphate + H+ in the cytoplasm. hexokinase (D-mannose:ATP) (No2), encoded by HXK2 [I2H3X2_TETBL].
- ATP + sedoheptulose 7-phosphate + 7.7809e-07 prot_I2GZ51 => ADP + H+ + sedoheptulose 1,7-bisphosphate in the cytoplasm. phosphofructokinase (s7p) (No1), encoded by PFK1 [I2GZ51_TETBL].